# Photosynthesis > photophosphorylation > photosystem II > photosynthetic acclimation > regulatory phosphorylation > phosphatase (PBCP)

Organism: Capsicum annuum
Source: MapMan bin assignment (PLAZA 5.0)

Genes assigned to this bin (1):
- CAN.G1678.4

Identifier: 1.1.1.5.1.4
Parent bin: Photosynthesis > photophosphorylation > photosystem II > photosynthetic acclimation > regulatory phosphorylation
